L-histidine biosynthesis in Polaribacter glomeratus

Class: Amino-acid biosynthesis. Proteins placed by automatic annotation (unreviewed entries).

Sub-pathway: L-histidine from 5-phospho-alpha-D-ribose 1-diphosphate
Step 1 of 9: ATP phosphoribosyltransferase (EC 2.4.2.17). Genes: hisG (BTO16_04740, A0A2S7WWD9)
  1-(5-phospho-beta-D-ribosyl)-ATP + diphosphate = 5-phospho-alpha-D-ribose 1-diphosphate + ATP [RHEA:18473]
Step 3 of 9: phosphoribosyl-AMP cyclohydrolase (EC 3.5.4.19); phosphoribosyl-ATP diphosphatase (EC 3.6.1.31). Genes: hisI (BTO16_04695, A0A2S7WX07)
  1-(5-phospho-beta-D-ribosyl)-5'-AMP + H2O = 1-(5-phospho-beta-D-ribosyl)-5-[(5-phospho-beta-D-ribosylamino)methylideneamino]imidazole-4-carboxamide [RHEA:20049]
  1-(5-phospho-beta-D-ribosyl)-ATP + H2O = 1-(5-phospho-beta-D-ribosyl)-5'-AMP + diphosphate + H(+) [RHEA:22828]
Step 4 of 9: 1-(5-phosphoribosyl)-5-[(5-phosphoribosylamino)methylideneamino]imidazole-4-carboxamide isomerase (EC 5.3.1.16). Genes: hisA (BTO16_04710, A0A2S7WWD3)
  1-(5-phospho-beta-D-ribosyl)-5-[(5-phospho-beta-D-ribosylamino)methylideneamino]imidazole-4-carboxamide = 5-[(5-phospho-1-deoxy-D-ribulos-1-ylimino)methylamino]-1-(5-phospho-beta-D-ribosyl)imidazole-4-carboxamide [RHEA:15469]
Step 5 of 9: imidazole glycerol-phosphate synthase (EC 4.3.2.10). Genes: hisF (BTO16_04705, A0A2S7WWC8)
  5-[(5-phospho-1-deoxy-D-ribulos-1-ylimino)methylamino]-1-(5-phospho-beta-D-ribosyl)imidazole-4-carboxamide + L-glutamine = D-erythro-1-(imidazol-4-yl)glycerol 3-phosphate + 5-amino-1-(5-phospho-beta-D-ribosyl)imidazole-4-carboxamide + L-glutamate + H(+) [RHEA:24793]
Step 5 of 9: imidazole glycerol-phosphate synthase (EC 4.3.2.10); glutaminase (EC 3.5.1.2). Genes: hisH (BTO16_04720, A0A2S7WWQ8)
  5-[(5-phospho-1-deoxy-D-ribulos-1-ylimino)methylamino]-1-(5-phospho-beta-D-ribosyl)imidazole-4-carboxamide + L-glutamine = D-erythro-1-(imidazol-4-yl)glycerol 3-phosphate + 5-amino-1-(5-phospho-beta-D-ribosyl)imidazole-4-carboxamide + L-glutamate + H(+) [RHEA:24793]
  L-glutamine + H2O = L-glutamate + NH4(+) [RHEA:15889]
Step 6 of 9: imidazoleglycerol-phosphate dehydratase (EC 4.2.1.19); histidinol-phosphatase (EC 3.1.3.15). Genes: hisB (BTO16_04725, A0A2S7WWI7)
  D-erythro-1-(imidazol-4-yl)glycerol 3-phosphate = 3-(imidazol-4-yl)-2-oxopropyl phosphate + H2O [RHEA:11040]
  L-histidinol phosphate + H2O = L-histidinol + phosphate [RHEA:14465]
Step 7 of 9: histidinol-phosphate transaminase (EC 2.6.1.9). Genes: hisC (BTO16_04730, A0A2S7WZX8)
  L-histidinol phosphate + 2-oxoglutarate = 3-(imidazol-4-yl)-2-oxopropyl phosphate + L-glutamate [RHEA:23744]
Step 9 of 9: histidinol dehydrogenase (EC 1.1.1.23). Genes: hisD (BTO16_04735, A0A2S7WWH4)
  L-histidinol + 2 NAD(+) + H2O = L-histidine + 2 NADH + 3 H(+) [RHEA:20641]
